EMBL GEMs Bifidobacterium callitrichos DSM 23973: Inorganic Ion Transport and Metabolism
Organism: Bifidobacterium callitrichos DSM 23973
18 reactions and 11 genes.
The model file names no subsystems; reactions are grouped by the subsystem or pathway that their identifiers have in BiGG, VMH, KEGG or MetaCyc, so a group may be only a fragment of its pathway.

1. Chloride transport out via proton antiport (2:1) (periplasm)
   H+ [cytosol] + 2 Chloride [periplasm] → 2 Chloride [cytosol] + H+ [periplasm]
   Genes: WP_043163897.1

2. FMNH2-dependent monooxygenase (methanesulfonate), EC 1.14.14.5
   Reduced FMN + Methanesulfonate + O2 → Formaldehyde + FMN + H+ + H2O + Sulfite  (cytosol)

3. Potassium transport in via proton symport (periplasm)
   H+ [periplasm] + Potassium [periplasm] → H+ [cytosol] + Potassium [cytosol]
   Genes: WP_052119242.1 or WP_081887416.1

4. Magnesium (Mg+2) ABC transporter (ubtake, periplasm), EC 3.6.3.2
   ATP [cytosol] + H2O [cytosol] + Magnesium [periplasm] → ADP [cytosol] + H+ [cytosol] + Magnesium [cytosol] + Phosphate [cytosol]
   Genes: EMB92_RS00355 [WP_052119002_1]

5. Manganese (Mn+2) transport out via proton antiport (periplasm)
   Mn2+ [cytosol] + H+ [periplasm] → H+ [cytosol] + Mn2+ [periplasm]
   Genes: WP_043165309.1

6. Sodium proton antiporter (H:NA is 2) (periplasm)
   Sodium [cytosol] + 2 H+ [periplasm] → 2 H+ [cytosol] + Sodium [periplasm]
   Genes: WP_081887390.1

7. Ammonia reversible transport (periplasm)
   Ammonium [periplasm] ⇌ Ammonium [cytosol]
   Genes: none (spontaneous)

8. O2 transport via diffusion (periplasm)
   O2 [periplasm] ⇌ O2 [cytosol]
   Genes: none (spontaneous)

9. Phosphate reversible transport via symport (periplasm)
   H+ [periplasm] + Phosphate [periplasm] ⇌ H+ [cytosol] + Phosphate [cytosol]

10. Zinc (Zn+2) transport out via proton antiport (periplasm)
   Zinc [cytosol] + H+ [periplasm] → H+ [cytosol] + Zinc [periplasm]
   Genes: WP_043165309.1

11. Cobalt (Co+2) transport out via proton antiport (periplasm)
   Co2+ [cytosol] + H+ [periplasm] → H+ [cytosol] + Co2+ [periplasm]
   Genes: WP_043165309.1

12. Cobalt transport in via permease (no H+)
   Co2+ [periplasm] → Co2+ [cytosol]

13. Iron (II) transport via ABC system (periplasm)
   ATP [cytosol] + H2O [cytosol] + Fe2+ [periplasm] → ADP [cytosol] + Fe2+ [cytosol] + H+ [cytosol] + Phosphate [cytosol]
   Genes: WP_043164692.1

14. Iron (Fe+2) transport out via proton antiport (periplasm)
   Fe2+ [cytosol] + H+ [periplasm] → H+ [cytosol] + Fe2+ [periplasm]

15. Iron (II) transport in via proton symport (periplasm)
   Fe2+ [periplasm] + H+ [periplasm] → Fe2+ [cytosol] + H+ [cytosol]
   Genes: WP_081887294.1

16. Ferroxidase, EC 1.16.3.1
   4 Fe2+ + 4 H+ + O2 → 4 Fe3+ + 2 H2O  (periplasm)

17. Nickle (Ni+2) transport out via proton antiport (periplasm)
   Nickel [cytosol] + H+ [periplasm] → H+ [cytosol] + Nickel [periplasm]
   Genes: WP_043165309.1

18. Nickel transport via ABC system (uptake, periplasm), EC 3.6.3.24
   ATP [cytosol] + H2O [cytosol] + Nickel [periplasm] → ADP [cytosol] + H+ [cytosol] + Nickel [cytosol] + Phosphate [cytosol]
   Genes: WP_043166027.1 and WP_043166099.1 and WP_081887350.1

Genes: WP_043163897.1, WP_043165309.1, WP_043164692.1, WP_081887294.1, WP_052119242.1, WP_081887416.1, EMB92_RS00355, WP_081887390.1, WP_043166027.1, WP_043166099.1, WP_081887350.1